Protein lipoylation via endogenous pathway in [Actinomadura] parvosata subsp. kistnae

Class: Protein modification. Proteins placed by automatic annotation (unreviewed entries).

Sub-pathway: protein N(6)-(lipoyl)lysine from octanoyl-[acyl-carrier-protein]
Step 1 of 2: lipoyl(octanoyl) transferase (EC 2.3.1.181). Genes: lipB (BKM31_29145, A0A1V0A449), lipB (BKM31_42065, A0A1V0AAC9)
  octanoyl-[ACP] + L-lysyl-[protein] = N(6)-octanoyl-L-lysyl-[protein] + holo-[ACP] + H(+) [RHEA:17665]
Step 2 of 2: lipoyl synthase (EC 2.8.1.8). Genes: lipA (BKM31_29155, A0A1V0A432)
  [[Fe-S] cluster scaffold protein carrying a second [4Fe-4S](2+) cluster] + N(6)-octanoyl-L-lysyl-[protein] + 2 oxidized [2Fe-2S]-[ferredoxin] + 2 S-adenosyl-L-methionine + 4 H(+) = [[Fe-S] cluster scaffold protein] + N(6)-[(R)-dihydrolipoyl]-L-lysyl-[protein] + 4 Fe(3+) + 2 hydrogen sulfide + 2 5'-deoxyadenosine + 2 L-methionine + 2 reduced [2Fe-2S]-[ferredoxin] [RHEA:16585]
